Glyoxylate cycle in Actinacidiphila glaucinigra

Class: Carbohydrate metabolism. Proteins placed by automatic annotation (unreviewed entries).

Sub-pathway: (S)-malate from isocitrate
Step 2 of 2: malate synthase (EC 2.3.3.9). Genes: SAMN05216252_103166 (A0A239BT22)
  glyoxylate + acetyl-CoA + H2O = (S)-malate + CoA + H(+) [RHEA:18181]
